A KEGG organism pathway
Organism: Hydrocarboniclastica marina (Prokaryotes > Bacteria > other Gammaproteobacteria > Hydrocarboniclastica)
Projected from a reference pathway through KEGG orthologs, so not all of it need apply to this organism.

## Reactions
- Trinitrotoluene => 4-Hydroxylamino-2,6-dinitrotoluene. Trinitrotoluene + 2 NADPH + 2 H+ <=> 4-Hydroxylamino-2,6-dinitrotoluene + 2 NADP+ + H2O (R08014, EC 1.-.-.-). Catalysed by N-ethylmaleimide reductase: soil367_14955.
- Trinitrotoluene => 4-Hydroxylamino-2,6-dinitrotoluene. Trinitrotoluene + 2 NADH + 2 H+ <=> 4-Hydroxylamino-2,6-dinitrotoluene + 2 NAD+ + H2O (R08017, EC 1.-.-.-). Catalysed by N-ethylmaleimide reductase: soil367_14955.
- Trinitrotoluene => 2-Hydroxylamino-4,6-dinitrotoluene. Trinitrotoluene + 2 NADH + 2 H+ <=> 2-Hydroxylamino-4,6-dinitrotoluene + 2 NAD+ + H2O (R08042, EC 1.-.-.-). Catalysed by N-ethylmaleimide reductase: soil367_14955.

The pathway described above: Nitrotoluene degradation - Hydrocarboniclastica marina
KEGG pathway hmi00633
Class: Metabolism > Xenobiotics biodegradation and metabolism
